FMN biosynthesis in Torulaspora delbrueckii

Class: Cofactor biosynthesis. Proteins placed by automatic annotation (unreviewed entries).

Other members. Genes: TDEL0B01760 (TDEL_0B01760, G8ZNW1)
